Organism: Laceyella sacchari FBKL4.010, genome GCA_002893785.1 (Bacilli); 7 of 9 orthologous groups of one pathway present.

- FolE, GTP cyclohydrolase I (COG0302; EC 3.5.4.16): C1X05_07450 (AUS08694.1, 187 aa)
- NIF3, GTP cyclohydrolase II (COG0327; EC 3.5.4.16): C1X05_08945 (AUS08957.1, 300 aa), C1X05_11855 (AUS09438.1, 368 aa)
- FolB, Dihydroneopterin aldolase (COG1539; EC 4.1.2.25): C1X05_00945 (AUS07560.1, 119 aa)
- FolK, 7,8-dihydro-6-hydroxymethylpterin-pyrophosphokinase (COG0801; EC 2.7.6.3): C1X05_00950 (AUS07561.1, 176 aa)
- FolP, Dihydropteroate synthase (COG0294; EC 2.5.1.15): C1X05_00940 (AUS07559.1, 280 aa)
- FolC, Folylpolyglutamate synthase/Dihydrofolate synthase (COG0285; EC 6.3.2.12;EC 6.3.2.17): C1X05_05945 (AUS08416.1, 445 aa)
- FolA, Dihydrofolate reductase (COG0262; EC 1.5.1.3): C1X05_09695 (AUS09095.1, 161 aa)
Not found in this genome: FolE2 (COG1469), PhoA (COG1785)

Pathway or system: Folate biosynthesis.
